MapMan bin: Chromatin organisation > DNA methylation > RNA-directed DNA methylation (RdDM) pathway > RNA polymerase-IV-positioning factor (SHH)
Species: Glycine max
Database: MapMan bin assignment (MapMan store resource 533)
Identifier: 12.5.1.6
Parent bin: Chromatin organisation > DNA methylation > RNA-directed DNA methylation (RdDM) pathway

Genes assigned to this bin (6):
LOC100801021, LOC100783895, LOC100817690, LOC100799110, LOC100800332, LOC100785646
